A KEGG organism pathway
Organism: Leuconostoc gelidum JB7 (Prokaryotes > Bacteria > Bacilli > Leuconostoc)
The steps and any description are KEGG's general ones. This genome's genes are matched to them by orthology.

Reactions:
- D-Glucose 1-phosphate => UDP-glucose. UTP + D-Glucose 1-phosphate <=> Diphosphate + UDP-glucose (R00289, EC 2.7.7.9). Catalysed by UTP--glucose-1-phosphate uridylyltransferase: C269_03175.
- D-Glucose 1-phosphate <=> D-Glucose 6-phosphate (R08639, EC 5.4.2.2). Catalysed by phosphoglucomutase: C269_03200.
- D-Glucose => D-Glucose 6-phosphate. ATP + D-Glucose <=> ADP + D-Glucose 6-phosphate (R00299, EC 2.7.1.2). Catalysed by glucokinase: C269_03655.
- beta-D-Glucose 1-phosphate <=> D-Glucose 6-phosphate (R11310, EC 5.4.2.6). Catalysed by beta-phosphoglucomutase: C269_01550, C269_05710.
- D-Glucose 6-phosphate <=> D-Fructose 6-phosphate (R00771, EC 5.3.1.9). Catalysed by glucose-6-phosphate isomerase: C269_07755.
- Cellobiose => 6-Phospho-beta-D-glucosyl-(1,4)-D-glucose. Protein N(pi)-phospho-L-histidine + Cellobiose <=> Protein histidine + 6-Phospho-beta-D-glucosyl-(1,4)-D-glucose (R11172, EC 2.7.1.205). Catalysed by cellobiose PTS system EIIA component: celC (C269_02965), C269_08790; cellobiose PTS system EIIB component: celB (C269_02955), C269_08795; cellobiose PTS system EIIC component: celD (C269_02975), C269_03230, C269_08800.
- 6-Phospho-beta-D-glucosyl-(1,4)-D-glucose => D-Glucose 6-phosphate + D-Glucose. 6-Phospho-beta-D-glucosyl-(1,4)-D-glucose + H2O <=> D-Glucose + D-Glucose 6-phosphate (R00839, EC 3.2.1.86). Catalysed by 6-phospho-beta-glucosidase: C269_00670, C269_02950, C269_08805.
- Starch <=> Dextrin + Maltose (R02112, EC 3.2.1.133). Catalysed by cyclomaltodextrinase / maltogenic alpha-amylase / neopullulanase: C269_05755.
- Maltose => D-Glucose. Maltose + H2O <=> 2 D-Glucose (R00028, EC 3.2.1.20). Catalysed by alpha-glucosidase: C269_05760.
- Maltose => D-Glucose + beta-D-Glucose 1-phosphate. Maltose + Orthophosphate <=> D-Glucose + beta-D-Glucose 1-phosphate (R01555, EC 2.4.1.8). Catalysed by maltose phosphorylase: C269_05715.
- Dextrin => D-Glucose. Dextrin + H2O <=> D-Glucose + Dextrin (R01791, EC 3.2.1.10). Catalysed by oligo-1,6-glucosidase: C269_05690, C269_05700, C269_08640.
- Cyclomaltodextrin => Maltodextrin. Cyclomaltodextrin + H2O <=> Maltodextrin (R03122, EC 3.2.1.54). Catalysed by cyclomaltodextrinase / maltogenic alpha-amylase / neopullulanase: C269_05755.
- Maltodextrin => Maltose. Maltodextrin + H2O <=> Maltose (R11262, EC 3.2.1.133). Catalysed by cyclomaltodextrinase / maltogenic alpha-amylase / neopullulanase: C269_05755.
- Sucrose => D-Glucose + D-Fructose. Sucrose + H2O <=> D-Fructose + D-Glucose (R00801, EC 3.2.1.10, 3.2.1.20, 3.2.1.26). Catalysed by oligo-1,6-glucosidase: C269_05690, C269_05700, C269_08640; alpha-glucosidase: C269_05760; beta-fructofuranosidase: C269_00415, C269_03775.
- D-Fructose => D-Fructose 6-phosphate. ATP + D-Fructose <=> ADP + D-Fructose 6-phosphate (R00760, EC 2.7.1.4). Catalysed by fructokinase: C269_07230.
- Sucrose <=> D-Fructose + D-Glucose 1-phosphate. Sucrose + Orthophosphate <=> D-Fructose + D-Glucose 1-phosphate (R00803, EC 2.4.1.7). Catalysed by sucrose phosphorylase: C269_03190.
- Sucrose => Sucrose 6-phosphate. Sucrose + Protein N(pi)-phospho-L-histidine <=> Sucrose 6-phosphate + Protein histidine (R00811, EC 2.7.1.211). Catalysed by sucrose PTS system EIIBCA or EIIBC component: C269_03770.
- Sucrose 6-phosphate => D-Fructose + D-Glucose 6-phosphate. Sucrose 6-phosphate + H2O <=> D-Fructose + D-Glucose 6-phosphate (R03921, EC 3.2.1.26). Catalysed by beta-fructofuranosidase: C269_00415, C269_03775.
- Sucrose => D-Fructose + Dextran. Sucrose + Dextran <=> D-Fructose + Dextran (R02120, EC 2.4.1.5). Catalysed by dextransucrase: C269_04895.
- Isomaltose => D-Glucose. Isomaltose + H2O <=> alpha-D-Glucose + D-Glucose (R01718, EC 3.2.1.10). Catalysed by oligo-1,6-glucosidase: C269_05690, C269_05700, C269_08640.

Name of this pathway: Starch and sucrose metabolism - Leuconostoc gelidum JB7
KEGG pathway lge00500
Class: Metabolism > Carbohydrate metabolism
